# Phytohormone action > ethylene

Organism: Micromonas commoda
Source: MapMan bin assignment (PLAZA 5.0)

Phytohormone action > ethylene > perception and signal transduction (3):
- MCO07G628
- MCO12G083
- MCO12G330

Identifier: 11.5
Parent bin: Phytohormone action
Child terms with annotated genes: Phytohormone action > ethylene > perception and signal transduction (3)
